Pathway: Glutathione metabolism - Alpha proteobacterium HIMB5
KEGG pathway apm00480
Organism: Alpha proteobacterium HIMB5 (Prokaryotes > Bacteria > Alphaproteobacteria > unclassified Pelagibacteraceae)
Projected from a reference pathway through KEGG orthologs, so not all of it need apply to this organism.
Class: Metabolism > Metabolism of other amino acids

## Glutathione biosynthesis, glutamate => glutathione (module M00118, complete in this genome)
Step 1: L-Glutamate => gamma-L-Glutamyl-L-cysteine. ATP + L-Glutamate + L-Cysteine <=> ADP + Orthophosphate + gamma-L-Glutamyl-L-cysteine (R00894, EC 6.3.2.2). Catalysed by glutamate---cysteine ligase: HIMB5_00002810.
Step 2: gamma-L-Glutamyl-L-cysteine => Glutathione. ATP + gamma-L-Glutamyl-L-cysteine + Glycine <=> ADP + Orthophosphate + Glutathione (R00497, EC 6.3.2.3). Catalysed by glutathione synthase: HIMB5_00002800.

## Further reactions
5-Oxoproline => L-Glutamate. ATP + 5-Oxoproline + 2 H2O <=> ADP + Orthophosphate + L-Glutamate (R00251, EC 3.5.2.9). Catalysed by 5-oxoprolinase (ATP-hydrolysing) subunit A: HIMB5_00002480.
Glutathione => Glutathione disulfide. Hydrogen peroxide + 2 Glutathione <=> Glutathione disulfide + 2 H2O (R00274, EC 1.11.1.9). Catalysed by glutathione peroxidase: HIMB5_00006620.
Cys-Gly => Glycine + L-Cysteine. Cys-Gly + H2O <=> L-Cysteine + Glycine (R00899, EC 3.4.11.1). Catalysed by leucyl aminopeptidase: HIMB5_00002990.
R-S-Cysteinylglycine => S-Substituted L-cysteine + Glycine. R-S-Cysteinylglycine + H2O <=> S-Substituted L-cysteine + Glycine (R04951, EC 3.4.11.1). Catalysed by leucyl aminopeptidase: HIMB5_00002990.
Glutathione => Glutathione disulfide. 2 Glutathione + ROOH <=> Glutathione disulfide + H2O + ROH (R12578, EC 1.11.1.27). Catalysed by glutaredoxin/glutathione-dependent peroxiredoxin: HIMB5_00001240.
NADP+ => NADPH. Isocitrate + NADP+ <=> 2-Oxoglutarate + CO2 + NADPH + H+ (R00267, EC 1.1.1.42). Catalysed by isocitrate dehydrogenase: HIMB5_00002350.
L-Ornithine => Putrescine. L-Ornithine <=> Putrescine + CO2 (R00670, EC 4.1.1.17). Catalysed by ornithine decarboxylase: HIMB5_00000530.
Putrescine => Spermidine. S-Adenosylmethioninamine + Putrescine <=> 5'-Methylthioadenosine + Spermidine (R01920, EC 2.5.1.16). Catalysed by spermidine synthase: HIMB5_00004160.
Cadaverine => Aminopropylcadaverine. S-Adenosylmethioninamine + Cadaverine <=> 5'-Methylthioadenosine + Aminopropylcadaverine (R08359, EC 2.5.1.16). Catalysed by spermidine synthase: HIMB5_00004160.

## Compounds on the reference map, across all species
NADPH; NADP+; Acetyl-CoA; L-Glutamate; Glycine; Glutathione; Ascorbate; L-Ornithine; L-Cysteine; Glutathione disulfide; Putrescine; L-Amino acid; Spermidine; gamma-L-Glutamyl-L-cysteine; Spermine; RX; Cys-Gly; Cadaverine; 5-Oxoproline; Trypanothione; R-S-Glutathione; Trypanothione disulfide; Bis-gamma-glutamylcystine; (5-L-Glutamyl)-L-amino acid; Dehydroascorbate; S-Substituted L-cysteine; S-Substituted N-acetyl-L-cysteine; R-S-Cysteinylglycine; Glutathionylspermidine; Glutathionylspermine; Bis(glutathionyl)spermine; Bis(glutathionyl)spermine disulfide; Aminopropylcadaverine; Glutathionylaminopropylcadaverine; Homotrypanothione; Homotrypanothione disulfide; Tryparedoxin; Tryparedoxin disulfide

## Modules complete in this genome
Glutathione biosynthesis, glutamate => glutathione (M00118)

## Related pathways
Arginine biosynthesis; Alanine, aspartate and glutamate metabolism; Cysteine and methionine metabolism; Taurine and hypotaurine metabolism
